Organism: Polytolypa hystricis UAMH7299. Proteins placed by automatic annotation (unreviewed entries).

Sub-pathway: allantoate from (S)-allantoin
Step 1 of 1: allantoinase (EC 3.5.2.5). Genes: AJ80_04435 (A0A2B7YDK8)
  (S)-allantoin + H2O = allantoate + H(+) [RHEA:17029]

Pathway: (S)-allantoin degradation (nitrogen metabolism) in Polytolypa hystricis UAMH7299.
